Pathway: Flagellar assembly - Acinetobacter towneri
KEGG pathway atg02040
Organism: Acinetobacter towneri (Prokaryotes > Bacteria > other Gammaproteobacteria > Acinetobacter)
Derived from the reference map by orthology, which does not show that the pathway is active here.
Class: Cellular Processes > Cell motility

Genes:
  J4G44_10405: OmpA family protein [K02557]
  rpoD (J4G44_05710): RNA polymerase sigma factor RpoD [K03086]
  J4G44_12295: RNA polymerase factor sigma-54 [K03092]
